Pathway: Ubiquinone and other terpenoid-quinone biosynthesis - Brevibacterium koreense
KEGG pathway bkr00130
Organism: Brevibacterium koreense (Prokaryotes > Bacteria > Actinomycetota > Brevibacterium)
Genes are placed on KEGG's reference pathway by orthology. The organism may not use every step.
Class: Metabolism > Metabolism of cofactors and vitamins

[Menaquinone biosynthesis, chorismate (+ polyprenyl-PP) => menaquinol (module M00116, partly present)]
1. Chorismate <=> Isochorismate (R01717, EC 5.4.4.2). Catalysed by menaquinone-specific isochorismate synthase: AAFP32_04415.
2. Isochorismate => 2-Succinyl-5-enolpyruvyl-6-hydroxy-3-cyclohexene-1-carboxylate. Isochorismate + 2-Oxoglutarate <=> 2-Succinyl-5-enolpyruvyl-6-hydroxy-3-cyclohexene-1-carboxylate + CO2 (R08165, EC 2.2.1.9). Catalysed by 2-succinyl-5-enolpyruvyl-6-hydroxy-3-cyclohexene-1-carboxylate synthase: AAFP32_04405.
3. 2-Succinyl-5-enolpyruvyl-6-hydroxy-3-cyclohexene-1-carboxylate => (1R,6R)-6-Hydroxy-2-succinylcyclohexa-2,4-diene-1-carboxylate. Reaction R08166. No gene is listed for this step.
4. (1R,6R)-6-Hydroxy-2-succinylcyclohexa-2,4-diene-1-carboxylate => 2-Succinylbenzoate. 2-Succinylbenzoate + H2O <=> (1R,6R)-6-Hydroxy-2-succinylcyclohexa-2,4-diene-1-carboxylate (R04031, EC 4.2.1.113). Catalysed by o-succinylbenzoate synthase: AAFP32_04390, menC (AAFP32_15375).
5. 2-Succinylbenzoate => 2-Succinylbenzoyl-CoA. ATP + 2-Succinylbenzoate + CoA <=> AMP + Diphosphate + 2-Succinylbenzoyl-CoA (R04030, EC 6.2.1.26). Catalysed by o-succinylbenzoate---CoA ligase: AAFP32_04380.
6. 2-Succinylbenzoyl-CoA <=> 1,4-Dihydroxy-2-naphthoyl-CoA. 2-Succinylbenzoyl-CoA <=> 1,4-Dihydroxy-2-naphthoyl-CoA + H2O (R07263, EC 4.1.3.36). Catalysed by naphthoate synthase: AAFP32_04385.
7. 1,4-Dihydroxy-2-naphthoyl-CoA => 1,4-Dihydroxy-2-naphthoate. Reaction R07262. No gene is listed for this step.
8. 1,4-Dihydroxy-2-naphthoate + all-trans-Polyprenyl diphosphate => Demethylmenaquinol. all-trans-Polyprenyl diphosphate + 1,4-Dihydroxy-2-naphthoate <=> Demethylmenaquinol + Diphosphate + CO2 (R10757, EC 2.5.1.74). Catalysed by 1,4-dihydroxy-2-naphthoate polyprenyltransferase: AAFP32_04375.
9. Demethylmenaquinol => Menaquinol. Demethylmenaquinol + S-Adenosyl-L-methionine <=> Menaquinol + S-Adenosyl-L-homocysteine (R09736, EC 2.1.1.163). Catalysed by demethylmenaquinone methyltransferase / 2-methoxy-6-polyprenyl-1,4-benzoquinol methylase: AAFP32_04420.

[Further reactions]
2-Methoxy-6-all-trans-polyprenyl-1,4-benzoquinol => 5-Methoxy-2-methyl-3-(all-trans-polyprenyl)benzene-1,4-diol. S-Adenosyl-L-methionine + 2-Methoxy-6-all-trans-polyprenyl-1,4-benzoquinol <=> S-Adenosyl-L-homocysteine + 5-Methoxy-2-methyl-3-(all-trans-polyprenyl)benzene-1,4-diol (R09737, EC 2.1.1.201). Catalysed by demethylmenaquinone methyltransferase / 2-methoxy-6-polyprenyl-1,4-benzoquinol methylase: AAFP32_04420.
2-Polyprenyl-6-methoxy-1,4-benzoquinone + S-Adenosyl-L-methionine <=> 2-Polyprenyl-3-methyl-6-methoxy-1,4-benzoquinone + S-Adenosyl-L-homocysteine (R08774). Catalysed by demethylmenaquinone methyltransferase / 2-methoxy-6-polyprenyl-1,4-benzoquinol methylase: AAFP32_04420.
